Pathway: Hippo signaling pathway - fly - Oreochromis aureus (blue tilapia)
KEGG pathway oau04391
Organism: Oreochromis aureus (blue tilapia) (Eukaryotes > Animals > Fishes > other Teleostei)
The steps and any description are KEGG's general ones. This genome's genes are matched to them by orthology.
Class: Environmental Information Processing > Signal transduction

Interactions and regulation (reference wiring, genes placed by orthology)
Key: -> activation, -| inhibition, => induced expression, =| repressed expression, --- binding, -+- dissociation, ..> indirect effect, -/- lost interaction, ... state change.
116311564 [CSNK1E]/116327340 [CSNK1E] -> 116311470 [FAT4] (phosphorylation)
lix1l -> 116311470 [FAT4]
llgl1/llgl2 -| prkci
prkci -> rassf2b/rassf4a (indirect effect)
rassf2b/rassf4a -| stk3
stk3 -> lats1/lats2; mob1a/116316087 [MOB1] (phosphorylation)
lats1/lats2 -| yap1/116313605 [YAP1] (phosphorylation)
actb2 group (actb2, 116335297 [ACTB_G1], 116335299 [ACTB_G1], 116335309 [ACTB_G1]) -| lats1/lats2 (indirect effect)
rerea/rereb --- 116311470 [FAT4]
fjx1 -> 116311470 [FAT4]
tp63 -> stk3
mapk8a group (mapk8a, mapk8b, mapk9, mapk10) -| lats1/lats2 (indirect effect)
nf2a/nf2b --- wwc1
nf2a/nf2b -> sav1
wwc1 -> sav1
the complex of yap1/116313605 [YAP1] + tead3b group (tead3b, tead1a, tead1b, tead3a, 116312662 [TEAD]) => ccne2/ccne1/116315242 [CCNE]; mych/myca/116314968 [MYC]; wwc1; fjx1; 116325055 [CRB]; wnt1
116325055 [CRB] --- 116325055 [CRB]
ajuba/limd1a/116325567 [AJUBA] -| sav1; lats1/lats2
llgl1/llgl2 -| yap1/116313605 [YAP1] (indirect effect)
yap1/116313605 [YAP1] => mych/myca/116314968 [MYC]

Genes
wnt1 (116325869): protein Wnt-1 [K03209]
ppp2r1bb (116328201): serine/threonine-protein phosphatase 2A 65 kDa regulatory subunit A beta isoform [K03456]
116311274: partitioning defective 3 homolog isoform X1 [K04237]
ppp2r2ab (116319637): serine/threonine-protein phosphatase 2A 55 kDa regulatory subunit B alpha isoform [K04354]
ppp2r2d (116322228): serine/threonine-protein phosphatase 2A 55 kDa regulatory subunit B delta isoform [K04354]
ppp2r2aa (116323884): serine/threonine-protein phosphatase 2A 55 kDa regulatory subunit B alpha isoform isoform X1 [K04354]
ppp2r2ba (116324641): serine/threonine-protein phosphatase 2A 55 kDa regulatory subunit B beta isoform isoform X1 [K04354]
ppp2r2ca (116325968): protein phosphatase 2, regulatory subunit B, gamma a [K04354]
116334441: serine/threonine-protein phosphatase 2A 55 kDa regulatory subunit B gamma isoform isoform X2 [K04354]
116314968: transcriptional regulator Myc-2-like isoform X2 [K04377]
mych (116317109): myelocytomatosis oncogene homolog [K04377]
myca (116335970): transcriptional regulator Myc-A [K04377]
ppp2cab (116315823): serine/threonine-protein phosphatase 2A catalytic subunit alpha isoform [K04382; EC 3.1.3.16]
116321343: serine/threonine-protein phosphatase 2A catalytic subunit beta isoform [K04382; EC 3.1.3.16]
116329188: serine/threonine-protein phosphatase 2A catalytic subunit alpha isoform-like [K04382; EC 3.1.3.16]
stk3 (116322428): serine/threonine kinase 3 [K04412]
mapk8a (116319638): mitogen-activated protein kinase 8 isoform X1 [K04440; EC 2.7.11.24]
mapk8b (116327319): mitogen-activated protein kinase 8 isoform X3 [K04440; EC 2.7.11.24]
mapk9 (116329107): mitogen-activated protein kinase 9 isoform X1 [K04440; EC 2.7.11.24]
mapk10 (116331794): mitogen-activated protein kinase 10 isoform X2 [K04440; EC 2.7.11.24]
smad1 (116330026): mothers against decapentaplegic homolog 1 [K04676]
rerea (116309711): arginine-glutamic acid dipeptide repeats protein [K05628]
rereb (116313664): arginine-glutamic acid dipeptide repeats protein [K05628]
actb2 (116327867): actin, cytoplasmic 2 [K05692]
116335297: actin, cytoplasmic 1-like [K05692]
116335299: actin, cytoplasmic 1-like [K05692]
116335309: actin, cytoplasmic 2 [K05692]
prkci (116313415): protein kinase C iota type [K06069; EC 2.7.11.13]
pals1b (116312731): MAGUK p55 subfamily member 5 [K06091]
pals1a (116327983): MAGUK p55 subfamily member 5 [K06091]
pard6b (116311617): partitioning defective 6 homolog beta [K06093]
pard6a (116319261): partitioning defective 6 homolog alpha [K06093]
pard6gb (116322358): par-6 family cell polarity regulator gamma b [K06093]
llgl1 (116318893): lethal(2) giant larvae protein [K06094]
llgl2 (116326494): lethal(2) giant larvae protein [K06094]
si:dkey-92j12.5 (116325970): multiple PDZ domain protein [K06095]
116333163: multiple PDZ domain protein [K06095]
116315242: G1/S-specific cyclin-E3-like isoform X1 [K06626]
ccne2 (116325106): G1/S-specific cyclin-E2 [K06626]
ccne1 (116330666): G1/S-specific cyclin-E1 [K06626]
ywhae1 (116323712): tyrosine 3-monooxygenase/tryptophan 5-monooxygenase activation protein, epsilon polypeptide 1 isoform X1 [K06630]
116326354: 14-3-3 protein epsilon isoform X1 [K06630]
116316087: MOB kinase activator 1 [K06685]
mob1a (116332403): MOB kinase activator 1 [K06685]
lats1 (116311451): serine/threonine-protein kinase LATS1 [K08791; EC 2.7.11.1]
lats2 (116332558): serine/threonine-protein kinase LATS2 [K08791; EC 2.7.11.1]
116311564: casein kinase I [K08960; EC 2.7.11.1]
116327340: casein kinase I [K08960; EC 2.7.11.1]
116312662: transcriptional enhancer factor [K09448]
tead3b (116317773): transcriptional enhancer factor [K09448]
tead1a (116319100): transcriptional enhancer factor [K09448]
tead1b (116320229): transcriptional enhancer factor [K09448]
tead3a (116330834): transcriptional enhancer factor [K09448]
rassf2b (116310997): Ras association domain-containing protein 2/4 [K09851]
rassf4a (116319626): Ras association domain-containing protein 2/4 [K09851]
tp63 (116312986): tumor protein p63 [K10149]
116314196: disks large homolog 1-like isoform X5 [K12076]
116336356: disks large homolog 1-like isoform X6 [K12076]
scrib (116329636): protein scribble [K16175]
ywhaba (116313135): 14-3-3 protein beta/alpha-A [K16197]
116322536: 14-3-3 protein beta/alpha-A-like [K16197]
116324798: 14-3-3 protein beta/alpha-like [K16197]
116328653: 14-3-3 protein zeta/delta-like [K16197]
116334714: 14-3-3 protein beta/alpha-1-like [K16197]
116311470: protocadherin Fat 4 [K16669]
lix1l (116322561): LIX1-like protein [K16673]
fjx1 (116333286): four-jointed box protein 1 [K16674]
116310466: palmitoyltransferase ZDHHC14-like isoform X1 [K16675; EC 2.3.1.225]
zdhhc14 (116312344): palmitoyltransferase ZDHHC14 isoform X1 [K16675; EC 2.3.1.225]
zdhhc18b (116321767): palmitoyltransferase ZDHHC18-B isoform X2 [K16675; EC 2.3.1.225]
zdhhc18a (116330159): palmitoyltransferase ZDHHC18a isoform X1 [K16675; EC 2.3.1.225]
116312983: lipoma-prefererred partner [K16676]
limd1b (120435629): lipoma-prefererred partner [K16676]
116325055: protein crumbs homolog 1-like [K16681]
ajuba (116312339): LIM domain-containing protein ajuba [K16682]
116325567: Wilms tumor protein 1-interacting protein homolog [K16682]
limd1a (116329999): Wilms tumor protein 1-interacting protein [K16682]
nf2a (116326028): merlin [K16684]
nf2b (116333971): merlin [K16684]
wwc1 (116328549): protein KIBRA [K16685]
sav1 (116318085): scaffold protein salvador [K16686]
116313605: transcriptional coactivator YAP1 [K16687]
yap1 (116329249): transcriptional coactivator YAP1 [K16687]
dlg5a (116316607): discs large protein 5 [K24050]
116327463: discs large protein 5 [K24050]
